Organism: Mus musculus (translated from human by orthology)
Evidence: text mining, prediction, high-throughput screens or automatic expansion of pathway diagrams; not curated as such by hand

Text-mined or predicted regulation:
1. E2f4 (Transcription factor E2F4) regulates transcription of [this gene product] [HTRIdb, PAZAR, DoRothEA confidence D; PMID 17531812]
2. Transcription factors without a cited paper, each regulates transcription of [this gene product]: Ctcf, Ets1, Fos, Gata3, Stat1, Tfap2c [PAZAR, DoRothEA confidence D]; Esr2 [ReMap, DoRothEA confidence D]

Target: Arl13b
Identifier: Q640N2
Protein name: ADP-ribosylation factor-like protein 13B